Glutathione biosynthesis in Acerihabitans arboris

Class: Sulfur metabolism. Proteins placed by automatic annotation (unreviewed entries).

Sub-pathway: glutathione from L-cysteine and L-glutamate
Step 1 of 2: glutamate--cysteine ligase (EC 6.3.2.2). Genes: gshA (GRH90_00095, A0A845SIJ2)
  L-cysteine + L-glutamate + ATP = gamma-L-glutamyl-L-cysteine + ADP + phosphate + H(+) [RHEA:13285]
Step 2 of 2: glutathione synthase (EC 6.3.2.3). Genes: gshB (GRH90_15820, A0A845SNV6)
  gamma-L-glutamyl-L-cysteine + glycine + ATP = glutathione + ADP + phosphate + H(+) [RHEA:13557]
